# Mevalonic Aciduria (SMP0120794, PW122055)

Organism: Rattus norvegicus
Category: Metabolite Pathway / Disease

## Summary
Mevalonic aciduria, also called MVA, is an extremely rare inherited inborn error of metabolism (IEM) and an autosomal recessive disorder caused by a defective mevalonate kinase gene. It is manifested by high levels of mevalonic acid in the urine and other body fluids. Approximately 30 patients with mevalonic aciduria (MVA) have been reported worldwide. MVA is classified as a disorder of branched-chain organic acid metabolism because the substrate for the reaction with mevalonate kinase, HMG-CoA, is a product of leucine catabolism. Mevalonate kinase is an enzyme that plays a critical role in the synthesis of cholesterol, ubiquinone for the electron transport chain, and dolichol for the synthesis of the oligosaccharides for glycoproteins. MVA is also considered a disorder of cholesterol metabolism and isoprenoid biosynthesis. Affected individuals have short stature, psychomotor retardation, progressive cerebellar ataxia, febrile crises, hepatosplenomegaly, lymphadenopathy, arthralgia, and skin rashes. Individuals also exhibit dysmorphic features and progressive visual impairment. Life expectancy with individuals with MVA is relatively short and death may occur from infancy to late childhood. MVA is one of two types of mevalonate kinase deficiency. MVA is the most severe type while the less severe type is called hyperimmunoglobulinemia D syndrome (HIDS).

## Proteins
Phosphomevalonate kinase (Pmvk, Q5RK24); Diphosphomevalonate decarboxylase (Mvd, Q62967); Isopentenyl-diphosphate Delta-isomerase 1 (Idi1, Q5FVT3); Farnesyl pyrophosphate synthase (Fdps, Q6GT82); Acetyl-CoA acetyltransferase, cytosolic (Acat2, Q5XI22); Mevalonate kinase (Mvk, P17256); Lamin-B receptor (Lbr, O08984); Methylsterol monooxygenase 1 (Msmo1, O35532); Sterol-4-alpha-carboxylate 3-dehydrogenase, decarboxylating (Nsdhl, Q5PPL3); 3-keto-steroid reductase (Hsd17b7, Q62904); 3-beta-hydroxysteroid-Delta(8),Delta(7)-isomerase (Ebp, Q548M8); Lathosterol oxidase (Sc5d, Q9EQS5); 3-hydroxy-3-methylglutaryl-coenzyme A reductase (Hmgcr, Q6P2A6); Sterol O-acyltransferase 1 (Soat1, O70536); Lysosomal acid lipase/cholesteryl ester hydrolase (Lipa, Q64194); Squalene synthase (Fdft1, Q02769); Squalene monooxygenase (Sqle, Q4V8L3); Geranylgeranyl pyrophosphate synthase (Ggps1, Q6F596); Lanosterol synthase (Lss, Q62811); Delta(24)-sterol reductase (Dhcr24, Q5BQE6); Lanosterol 14-alpha demethylase (Cyp51a1, Q64549)

## Metabolites
(S)-2,3-Epoxysqualene; (S)-5-Diphosphomevalonic acid; 24,25-Dihydrolanosterol; 3-Hydroxy-3-methylglutaryl-CoA; 3-Keto-4-methylzymosterol; 4,4-Dimethyl-5a-cholesta-8,24-dien-3-b-ol; 4,4-Dimethyl-5a-cholesta-8-en-3b-ol; 4,4-Dimethylcholesta-8,14,24-trienol; 4a-Methylzymosterol; 4a-Methylzymosterol-4-carboxylic acid; 5a-Cholest-8-en-3b-ol; 5a-Cholesta-7,24-dien-3b-ol; 7-Dehydrocholesterol; 7-Dehydrodesmosterol; 8-Dehydrocholesterol; Acetoacetyl-CoA; Acetyl-CoA; Adenosine diphosphate; Adenosine triphosphate; Carbon dioxide; Cholesterol; Cholesterol Ester; Coenzyme A; Desmosterol; Dimethylallylpyrophosphate; Farnesyl pyrophosphate; Fatty acid; Formic acid; Geranyl-PP; Isopentenyl pyrophosphate; Lanosterol; Lathosterol; Mevalonic acid; Mevalonic acid-5P; NADP; NADPH; Oxygen; Phosphate; Pyrophosphate; Squalene; Vitamin D3; Water; Zymosterol intermediate 2

## Reactions
1. 2 Acetyl-CoA <=> Acetoacetyl-CoA + Coenzyme A; enzyme: Acetyl-CoA acetyltransferase, cytosolic (Acat2); EC 2.3.1.9; in Cytoplasm
2. Water + Acetoacetyl-CoA + Acetyl-CoA => 3-Hydroxy-3-methylglutaryl-CoA + Coenzyme A; in Cytoplasm
3. 3-Hydroxy-3-methylglutaryl-CoA + NADPH => NADP + Mevalonic acid + Coenzyme A; enzyme: 3-hydroxy-3-methylglutaryl-coenzyme A reductase (Hmgcr); EC 1.1.1.34; in Endoplasmic Reticulum
4. Adenosine triphosphate + Mevalonic acid => Mevalonic acid-5P + Adenosine diphosphate; enzyme: Mevalonate kinase (Mvk); EC 2.7.1.36; in Cytoplasm
5. Adenosine triphosphate + Mevalonic acid-5P => (S)-5-Diphosphomevalonic acid + Adenosine diphosphate; enzyme: Phosphomevalonate kinase (Pmvk); EC 2.7.4.2; in Peroxisome
6. Adenosine triphosphate + (S)-5-Diphosphomevalonic acid => Carbon dioxide + Isopentenyl pyrophosphate + Adenosine diphosphate + Phosphate; enzyme: Diphosphomevalonate decarboxylase (Mvd); EC 4.1.1.33; in Cytoplasm
7. Isopentenyl pyrophosphate <=> Dimethylallylpyrophosphate; enzyme: Isopentenyl-diphosphate Delta-isomerase 1 (Idi1); EC 5.3.3.2; in Peroxisome
8. Dimethylallylpyrophosphate + Isopentenyl pyrophosphate => Geranyl-PP + Pyrophosphate; enzyme: Farnesyl pyrophosphate synthase (Fdps), Geranylgeranyl pyrophosphate synthase (Ggps1); in Cytoplasm
9. Isopentenyl pyrophosphate + Geranyl-PP => Farnesyl pyrophosphate + Pyrophosphate; enzyme: Farnesyl pyrophosphate synthase (Fdps), Geranylgeranyl pyrophosphate synthase (Ggps1); in Cytoplasm
10. 2 Farnesyl pyrophosphate + NADPH => Squalene + 2 Pyrophosphate + NADP; enzyme: Squalene synthase (Fdft1); EC 2.5.1.21; in Endoplasmic Reticulum Membrane
11. Oxygen + Squalene + NADPH => Water + (S)-2,3-Epoxysqualene + NADP; enzyme: Squalene monooxygenase (Sqle); EC 1.14.13.132; in Endoplasmic Reticulum Membrane
12. (S)-2,3-Epoxysqualene => Lanosterol; enzyme: Lanosterol synthase (Lss); EC 5.4.99.7; in Cytoplasm
13. Lanosterol + NADPH <=> 24,25-Dihydrolanosterol + NADP; enzyme: Delta(24)-sterol reductase (Dhcr24); EC 1.3.1.72; in Endoplasmic Reticulum Membrane
14. Lanosterol + 3 Oxygen + 3 NADPH => 4 Water + Formic acid + 4,4-Dimethylcholesta-8,14,24-trienol + 3 NADP; enzyme: Lanosterol 14-alpha demethylase (Cyp51a1); EC 1.14.13.70; in Endoplasmic Reticulum Membrane
15. NADPH + 4,4-Dimethylcholesta-8,14,24-trienol => 4,4-Dimethyl-5a-cholesta-8,24-dien-3-b-ol + NADP; enzyme: Lamin-B receptor (Lbr); EC 1.3.1.70; in Endoplasmic Reticulum Membrane
16. 4,4-Dimethyl-5a-cholesta-8,24-dien-3-b-ol + NADPH => 4,4-Dimethyl-5a-cholesta-8-en-3b-ol + NADP; enzyme: Delta(24)-sterol reductase (Dhcr24); EC 1.3.1.72; in Endoplasmic Reticulum Membrane
17. 4,4-Dimethyl-5a-cholesta-8,24-dien-3-b-ol + 3 Oxygen + 3 NADPH => 4 Water + 4a-Methylzymosterol-4-carboxylic acid + 3 NADP; enzyme: Methylsterol monooxygenase 1 (Msmo1); EC 1.14.13.72; in Endoplasmic Reticulum Membrane
18. 4a-Methylzymosterol-4-carboxylic acid + NADP => Carbon dioxide + NADPH + 3-Keto-4-methylzymosterol; enzyme: Sterol-4-alpha-carboxylate 3-dehydrogenase, decarboxylating (Nsdhl); EC 1.1.1.170; in Endoplasmic Reticulum Membrane
19. NADPH + 3-Keto-4-methylzymosterol => 4a-Methylzymosterol + NADP; enzyme: 3-keto-steroid reductase (Hsd17b7); in Endoplasmic Reticulum Membrane
20. 4a-Methylzymosterol => Zymosterol intermediate 2; spontaneous; in Cytoplasm
21. Zymosterol intermediate 2 => 5a-Cholesta-7,24-dien-3b-ol; enzyme: 3-beta-hydroxysteroid-Delta(8),Delta(7)-isomerase (Ebp); EC 5.3.3.5; in Endoplasmic Reticulum Membrane
22. 5a-Cholesta-7,24-dien-3b-ol + NADPH <=> Lathosterol + NADP; enzyme: Delta(24)-sterol reductase (Dhcr24); EC 1.3.1.72; in Endoplasmic Reticulum Membrane
23. Lathosterol => 5a-Cholest-8-en-3b-ol; enzyme: 3-beta-hydroxysteroid-Delta(8),Delta(7)-isomerase (Ebp); EC 5.3.3.5; in Endoplasmic Reticulum Membrane
24. Oxygen + Lathosterol + NADPH <=> 2 Water + 7-Dehydrocholesterol + NADP; enzyme: Lathosterol oxidase (Sc5d); EC 1.14.21.6; in Endoplasmic Reticulum Membrane
25. NADPH + 7-Dehydrocholesterol => Cholesterol + NADP; enzyme: 3-beta-hydroxysteroid-Delta(8),Delta(7)-isomerase (Ebp); EC 5.3.3.5; in Endoplasmic Reticulum Membrane
26. Cholesterol + Fatty acid => Water + Cholesterol Ester; enzyme: Lysosomal acid lipase/cholesteryl ester hydrolase (Lipa), Sterol O-acyltransferase 1 (Soat1) in Peroxisome; EC 2.3.1.26; in Lysosome
27. 7-Dehydrocholesterol => Vitamin D3; spontaneous; in Cytoplasm
28. 7-Dehydrocholesterol => 8-Dehydrocholesterol; spontaneous; in Cytoplasm
29. 5a-Cholesta-7,24-dien-3b-ol => 7-Dehydrodesmosterol; in Cytoplasm
30. 7-Dehydrodesmosterol + NADPH <=> 7-Dehydrocholesterol + NADP; enzyme: Delta(24)-sterol reductase (Dhcr24); EC 1.3.1.72; in Endoplasmic Reticulum Membrane
31. 7-Dehydrodesmosterol => Desmosterol; in Cytoplasm
32. Desmosterol + NADPH <=> Cholesterol + NADP; enzyme: Delta(24)-sterol reductase (Dhcr24); EC 1.3.1.72; in Endoplasmic Reticulum Membrane
33. Zymosterol intermediate 2 + NADPH => 5a-Cholest-8-en-3b-ol + NADP; enzyme: Delta(24)-sterol reductase (Dhcr24); EC 1.3.1.72; in Endoplasmic Reticulum Membrane

## Linked pathways
Butyrate Metabolism (SMP0000073) via Acetoacetyl-CoA; Valine, Leucine, and Isoleucine Degradation (SMP0000032) via Acetyl-CoA; Bile Acid Biosynthesis (SMP0000035) via Cholesterol; Fatty Acid Metabolism (SMP0000051) via Acetyl-CoA; Tryptophan Metabolism (SMP0000063) via Acetyl-CoA; Pyruvate Metabolism (SMP0000060) via Acetoacetyl-CoA, Acetyl-CoA; Steroidogenesis (SMP0000130) via Cholesterol

## References
PMID 16722536, PMID 15489334, PMID 14730012, PMID 1312092, PMID 2158094, PMID 15057822, PMID 15632090